L-isoleucine biosynthesis in Hyphomonas neptunium ATCC 15444

Class: Amino-acid biosynthesis. Proteins placed by automatic annotation (unreviewed entries).

Sub-pathway: L-isoleucine from 2-oxobutanoate
Step 1 of 4: acetolactate synthase (EC 2.2.1.6). Genes: ilvB (HNE_0451, Q0C512), ilvN (HNE_0449, Q0C514)
  2 pyruvate + H(+) = (2S)-2-acetolactate + CO2 [RHEA:25249]
Step 4 of 4: branched-chain-amino-acid transaminase (EC 2.6.1.42). Genes: ilvE (HNE_3091, Q0BXM6)
  L-leucine + 2-oxoglutarate = 4-methyl-2-oxopentanoate + L-glutamate [RHEA:18321]
  L-isoleucine + 2-oxoglutarate = (S)-3-methyl-2-oxopentanoate + L-glutamate [RHEA:24801]
  L-valine + 2-oxoglutarate = 3-methyl-2-oxobutanoate + L-glutamate [RHEA:24813]
